Organism: Mus musculus (translated from human by orthology)
Evidence: text mining, prediction, high-throughput screens or automatic expansion of pathway diagrams; not curated as such by hand

Text-mined or predicted regulation:
Transcription factors without a cited paper, each regulates transcription of [this gene product]: E2f4, Esr1, Fos, Hnf4a, Tfap2c [PAZAR, DoRothEA confidence D]; Egr1 [JASPAR, PAZAR, DoRothEA confidence C]

Target: Pheta1
Identifier: Q8BH49
Protein name: Sesquipedalian-1